One subsystem of EMBL GEMs Actinoplanes awajinensis subsp mycoplanecinus NRRL B 16712, a genome-scale metabolic model of Actinoplanes awajinensis subsp mycoplanecinus NRRL B 16712: 94 reactions and 101 genes.
The model file names no subsystems; reactions are grouped by the subsystem or pathway that their identifiers have in BiGG, VMH, KEGG or MetaCyc, so a group may be only a fragment of its pathway.

- H+ [extracellular space] + 2 Hydroxymethyl phenol [extracellular space] <-> H+ [cytosol] + 2 Hydroxymethyl phenol [cytosol]. 2  hydroxymethyl phenol transport inout via proton symport, no gene assigned.
- H+ [extracellular space] + 2-Phosphoglycolate [extracellular space] <-> 2-Phosphoglycolate [cytosol] + H+ [cytosol]. 2 Phosphoglycolate transport inout via proton symport, no gene assigned.
- 3'-AMP [extracellular space] + H+ [extracellular space] <-> H+ [cytosol] + 3'-AMP [cytosol]. 3  AMP transport inout via proton symport, no gene assigned.
- 3'-cmp [extracellular space] + H+ [extracellular space] <-> H+ [cytosol] + 3'-cmp [cytosol]. 3  CMP transport in via proton symport, no gene assigned.
- 3'-GMP [extracellular space] + H+ [extracellular space] <-> H+ [cytosol] + 3'-GMP [cytosol]. Guanosine 3  phsophate transport inout via proton symport, no gene assigned.
- 3'-UMP [extracellular space] + H+ [extracellular space] <-> H+ [cytosol] + 3'-UMP [cytosol]. 3  UMP transport in via proton symport, no gene assigned.
- L Arabinitol [extracellular space] <-> L Arabinitol [cytosol]. L arabinitol transport via passive diffusion, no gene assigned.
- Acetyl-cystine-bimane [cytosol] <-> Acetyl-cystine-bimane [extracellular space]. ACYSBMNt, no gene assigned.
- ATP [cytosol] + H2O [cytosol] + L-Alanine [extracellular space] -> ADP [cytosol] + L-Alanine [cytosol] + H+ [cytosol] + Phosphate [cytosol]. L-alanine transport via ABC system, encoded by WP_067691194.1 and WP_067699620.1 and WP_067703947.1 and WP_067704324.1 and WP_067704898.1.
- ATP [cytosol] + H2O [cytosol] + L-Arabinose [extracellular space] -> ADP [cytosol] + L-Arabinose [cytosol] + H+ [cytosol] + Phosphate [cytosol]. L-arabinose transport via ABC system (EC 3.6.3.17), encoded by WP_067692673.1 or (WP_067699780.1 and WP_067703209.1 and WP_067706767.1).
- L-Arabinose [extracellular space] + H+ [extracellular space] <-> L-Arabinose [cytosol] + H+ [cytosol]. L-arabinose transport via proton symport, encoded by WP_067703112.1.
- Phosphoenolpyruvate [cytosol] + Arbutin [extracellular space] -> Arbutin 6-phosphate [cytosol] + Pyruvate [cytosol]. Arbutin transport via PEPPyr PTS, no gene assigned.
- Bimane [cytosol] <-> Bimane [extracellular space]. BMNt, no gene assigned.
- R R 2 3 Butanediol [cytosol] <-> R R 2 3 Butanediol [extracellular space]. R R  butanediol transport, no gene assigned.
- ATP [cytosol] + H2O [cytosol] + Butanesulfonate [extracellular space] -> ADP [cytosol] + H+ [cytosol] + Phosphate [cytosol] + Butanesulfonate [cytosol]. Butanesulfonate transport via ABC system, encoded by WP_067705122.1 and WP_067706798.1 and WP_067706801.1.
- ATP [cytosol] + Calcium [cytosol] + H2O [cytosol] -> ADP [cytosol] + H+ [cytosol] + Phosphate [cytosol] + Calcium [extracellular space]. Calcium efflux  via ABC system (EC 3.6.3, 3.6.3.8), encoded by WP_083970912.1.
- Calcium [cytosol] + H+ [extracellular space] <-> H+ [cytosol] + Calcium [extracellular space]. Calcium transport inout via proton antiporter, encoded by WP_067707899.1.
- ATP [cytosol] + Cadmium [cytosol] + H2O [cytosol] -> ADP [cytosol] + H+ [cytosol] + Phosphate [cytosol] + Cadmium [extracellular space]. Cadmium transport out via ABC system (EC 3.6.3.46), encoded by WP_067706184.1.
- ATP [cytosol] + H2O [cytosol] + Choline [extracellular space] -> ADP [cytosol] + Choline [cytosol] + H+ [cytosol] + Phosphate [cytosol]. Choline transport via ABC system, encoded by WP_067691165.1 and WP_067691168.1 and WP_067691170.1 and WP_067691172.1.
- Co2+ [cytosol] <-> Co2+ [extracellular space]. Cobalt (Co+2) transport via diffusion (extracellular to cytoplasm), encoded by WP_067690452.1.
- H+ [extracellular space] + Diacetyl [cytosol] -> H+ [cytosol] + Diacetyl [extracellular space]. Diacetyl transport out via proton antiport, no gene assigned.
- H+ [extracellular space] + Dextrin [extracellular space] -> H+ [cytosol] + Dextrin [cytosol]. Dextrin transport in via proton symport, no gene assigned.
- ATP [cytosol] + H2O [cytosol] + Ethanesulfonate [extracellular space] -> ADP [cytosol] + H+ [cytosol] + Phosphate [cytosol] + Ethanesulfonate [cytosol]. Ethanesulfonate transport via ABC system, encoded by WP_067705122.1 and WP_067706798.1 and WP_067706801.1.
- ATP [cytosol] + H2O [cytosol] + Fe2+ [extracellular space] -> ADP [cytosol] + Fe2+ [cytosol] + H+ [cytosol] + Phosphate [cytosol]. Iron (II) transport via ABC system, encoded by WP_067684110.1 or WP_067688489.1.
- ATP [cytosol] + H2O [cytosol] + Fe3+ [extracellular space] -> ADP [cytosol] + Fe3+ [cytosol] + H+ [cytosol] + Phosphate [cytosol]. Iron (III) transport via ABC system (EC 3.6.3.30), encoded by WP_067688489.1.
- Fe3+ [extracellular space] -> Fe3+ [cytosol]. Ferric iron uptake, plasma membrane, encoded by WP_067692708.1 or (WP_067685967.1 and WP_067685969.1 and WP_067685971.1).
- H+ [extracellular space] + Folate [extracellular space] <-> H+ [cytosol] + Folate [cytosol]. Folate transport via proton simport, no gene assigned.
- Phosphoenolpyruvate [cytosol] + D-Fructose [extracellular space] -> D-Fructose 1-phosphate [cytosol] + Pyruvate [cytosol]. D-fructose transport via PEP:Pyr PTS, encoded by WP_067685362.1 and WP_067686014.1.
- Fumarate [extracellular space] + H+ [extracellular space] <-> Fumarate [cytosol] + H+ [cytosol]. Fumarate reversible transport via symport, encoded by WP_067689506.1.
- H+ [extracellular space] + D Galactarate [extracellular space] -> H+ [cytosol] + D Galactarate [cytosol]. Galactarate transport in via proton symport, no gene assigned.
- D-Galactose [extracellular space] + H+ [extracellular space] -> D-Galactose [cytosol] + H+ [cytosol]. D galactose transport in via proton symport, encoded by WP_067688814.1.
- Phosphoenolpyruvate [cytosol] + Galactitol [extracellular space] -> Galactitol 1-phosphate [cytosol] + Pyruvate [cytosol]. Galactitol transport via PEP:Pyr PTS, no gene assigned.
- D-Galacturonate [extracellular space] + H+ [extracellular space] <-> D-Galacturonate [cytosol] + H+ [cytosol]. D-galacturonate transport via proton symport, reversible, encoded by WP_067687782.1 or WP_067703084.1.
- ATP [cytosol] + H2O [cytosol] + D-Glucose [extracellular space] -> ADP [cytosol] + D-Glucose [cytosol] + H+ [cytosol] + Phosphate [cytosol]. D-glucose transport via ABC system (EC 3.6.3.17), encoded by WP_067699295.1 and WP_067699296.1 and WP_067699298.1.
- D-Glucuronate [extracellular space] + H+ [extracellular space] <-> D-Glucuronate [cytosol] + H+ [cytosol]. D-glucuronate transport via proton symport, reversible, encoded by WP_067687782.1 or WP_067703084.1.
- ATP [cytosol] + H2O [cytosol] + L-Glutamine [extracellular space] -> ADP [cytosol] + L-Glutamine [cytosol] + H+ [cytosol] + Phosphate [cytosol]. L-glutamine transport via ABC system (EC 3.6.3.21), encoded by WP_067689344.1 and WP_067689346.1 and WP_067689352.1 and WP_067699429.1.
- ATP [cytosol] + H2O [cytosol] + L-Glutamate [extracellular space] -> ADP [cytosol] + L-Glutamate [cytosol] + H+ [cytosol] + Phosphate [cytosol]. L-glutamate transport via ABC system (EC 3.6.3.21), encoded by WP_067696618.1 and WP_067704307.1.
- ATP [cytosol] + H2O [cytosol] + Beta-1,3/1,4-glucan (Barley, n=6, Glc beta1->3,4 Glc) [extracellular space] -> ADP [cytosol] + H+ [cytosol] + Phosphate [cytosol] + Beta-1,3/1,4-glucan (Barley, n=6, Glc beta1->3,4 Glc) [cytosol]. Glucan transport via ATP transporter, no gene assigned.
- ATP [cytosol] + H2O [cytosol] + Beta-1,3/1,4-glucan (Barley, n=4, Glc beta1->3,4 Glc) [extracellular space] -> ADP [cytosol] + H+ [cytosol] + Phosphate [cytosol] + Beta-1,3/1,4-glucan (Barley, n=4, Glc beta1->3,4 Glc) [cytosol]. Glucan transport via ATP transporter, no gene assigned.
- ATP [cytosol] + H2O [cytosol] + Glycine betaine [extracellular space] -> ADP [cytosol] + Glycine betaine [cytosol] + H+ [cytosol] + Phosphate [cytosol]. Glycine betaine transport via ABC system, encoded by WP_067691165.1 and WP_067691168.1 and WP_067691170.1 and WP_067691172.1.
- ATP [cytosol] + H2O [cytosol] + Glycerol 3-phosphate [extracellular space] -> ADP [cytosol] + Glycerol 3-phosphate [cytosol] + H+ [cytosol] + Phosphate [cytosol]. Sn-Glycerol 3-phosphate transport via ABC system (EC 3.6.3.20), encoded by (WP_067684426.1 and WP_067708206.1 and WP_083972290.1) or (WP_067700200.1 and WP_067702342.1 and WP_067703532.1 and WP_067708025.1).
- H+ [periplasm] + Hexadecanoate (n-C16:0) [periplasm] -> H+ [cytosol] + Hexadecanoate (n-C16:0) [cytosol]. Hexadecanoate transport via proton symport, encoded by WP_067685830.1.
- ATP [cytosol] + H2O [cytosol] + Hexanesulfonate [extracellular space] -> ADP [cytosol] + H+ [cytosol] + Phosphate [cytosol] + Hexanesulfonate [cytosol]. Hexanesulfonate transport via ABC system, encoded by WP_067705122.1 and WP_067706798.1 and WP_067706801.1.
- Hg2+ [extracellular space] <-> Hg2+ [cytosol]. Mercury transport, encoded by WP_067694098.1.
- H+ [extracellular space] + Hydroquinone [extracellular space] <-> H+ [cytosol] + Hydroquinone [cytosol]. Hydroquinone transport inout via proton symport, no gene assigned.
- ATP [cytosol] + H2O [cytosol] + L-Isoleucine [extracellular space] -> ADP [cytosol] + H+ [cytosol] + L-Isoleucine [cytosol] + Phosphate [cytosol]. L-isoleucine transport via ABC system, encoded by WP_067691194.1 and WP_067699620.1 and WP_067703947.1 and WP_067704324.1 and WP_067704898.1.
- ATP [cytosol] + H2O [cytosol] + Isethionate [extracellular space] -> ADP [cytosol] + H+ [cytosol] + Phosphate [cytosol] + Isethionate [cytosol]. Isethionate transport via ABC system, encoded by WP_067705122.1 and WP_067706798.1 and WP_067706801.1.
- ATP [cytosol] + H2O [cytosol] + Lactose [extracellular space] -> ADP [cytosol] + H+ [cytosol] + Lactose [cytosol] + Phosphate [cytosol]. Lactose transport via ABC system (import), encoded by (WP_067696503.1 and WP_067696506.1 and WP_067696509.1) or (WP_067696566.1 and WP_067696914.1 and WP_083970986.1).
- ATP [cytosol] + H2O [cytosol] + L-Cysteate [extracellular space] -> ADP [cytosol] + H+ [cytosol] + Phosphate [cytosol] + L-Cysteate [cytosol]. Cysteate transport via ABC system, encoded by WP_067705122.1 and WP_067706798.1 and WP_067706801.1.
- ATP [cytosol] + H2O [cytosol] + L-Leucine [extracellular space] -> ADP [cytosol] + H+ [cytosol] + L-Leucine [cytosol] + Phosphate [cytosol]. L-leucine transport via ABC system, encoded by WP_067691194.1 and WP_067699620.1 and WP_067703947.1 and WP_067704324.1 and WP_067704898.1.
- L-Lactate [cytosol] + H+ [extracellular space] -> H+ [cytosol] + L-Lactate [extracellular space]. L LACt3, encoded by WP_083972175.1.
- ATP [cytosol] + H2O [cytosol] + Laminaribiose [extracellular space] -> ADP [cytosol] + H+ [cytosol] + Phosphate [cytosol] + Laminaribiose [cytosol]. Laminoribiose transport via ABC-transporter, no gene assigned.
- L-Lysine [cytosol] + H+ [extracellular space] -> H+ [cytosol] + L-Lysine [extracellular space]. L lysine transport out via proton antiport reversible, encoded by WP_067689317.1.
- H+ [extracellular space] + L-Malate [extracellular space] <-> H+ [cytosol] + L-Malate [cytosol]. L malate reversible transport via proton symport, encoded by WP_067689506.1.
- ATP [cytosol] + H2O [cytosol] + Maltose [extracellular space] -> ADP [cytosol] + H+ [cytosol] + Maltose [cytosol] + Phosphate [cytosol]. Maltose transport via ABC system (EC 3.6.3.19), encoded by WP_067699295.1 and WP_067699296.1 and WP_067699298.1.
- ATP [cytosol] + H2O [cytosol] + Maltoheptaose [extracellular space] -> ADP [cytosol] + H+ [cytosol] + Maltoheptaose [cytosol] + Phosphate [cytosol]. MALTHPabc, encoded by WP_067699295.1 and WP_067699296.1 and WP_067699298.1.
- Phosphoenolpyruvate [cytosol] + Maltose [extracellular space] -> Maltose 6'-phosphate [cytosol] + Pyruvate [cytosol]. Maltose transport via PEP:Pyr PTS, no gene assigned.
- ATP [cytosol] + H2O [cytosol] + Mannotetraose [extracellular space] -> ADP [cytosol] + H+ [cytosol] + Phosphate [cytosol] + Mannotetraose [cytosol]. Mannotetraose transport via ABC transporter, no gene assigned.
- ATP [cytosol] + H2O [cytosol] + L-Methionine [extracellular space] -> ADP [cytosol] + H+ [cytosol] + L-Methionine [cytosol] + Phosphate [cytosol]. L-methionine transport via ABC system, encoded by WP_067696460.1 and WP_067696570.1 and WP_067696573.1.
- Magnesium [extracellular space] -> Magnesium [cytosol]. Magnesium transport in/out via permease (no H+), encoded by WP_067690452.1 or WP_067693043.1 or WP_067697583.1.
- ATP [cytosol] + H2O [cytosol] + Methanesulfonate [extracellular space] -> ADP [cytosol] + H+ [cytosol] + Methanesulfonate [cytosol] + Phosphate [cytosol]. Methanesulfonate transport via ABC system, encoded by WP_067705122.1 and WP_067706798.1 and WP_067706801.1.
- ATP [cytosol] + H2O [cytosol] + Nickel [extracellular space] -> ADP [cytosol] + H+ [cytosol] + Nickel [cytosol] + Phosphate [cytosol]. Nickel transport via ABC system (EC 3.6.3.24), encoded by WP_067686685.1 and WP_067694713.1.
- Nitrite [cytosol] + Nitrate [extracellular space] -> Nitrate [cytosol] + Nitrite [extracellular space]. Nitrate transport in via nitrite antiport, encoded by WP_067684991.1.
- H+ [periplasm] + Undecaprenyl diphosphate galactose-rhamnose-mannose-abequose-acetyl [cytosol] -> H+ [cytosol] + Undecaprenyl diphosphate galactose-rhamnose-mannose-abequose-acetyl [periplasm]. O-antigen unit (O5) translocase, no gene assigned.
- Undecaprenyl diphosphate galactose-rhamnose-mannose-abequose-acetyl [periplasm] -> Undecaprenyl diphosphate galactose-rhamnose-mannose-abequose-acetyl [extracellular space]. O-antigen unit (O5) translocase, no gene assigned.
- Phthiocerol dimycocerosate A (Mtb) [cytosol] -> Phthiocerol dimycocerosate A (Mtb) [extracellular space]. Pdima translocase, no gene assigned.
- ATP [cytosol] + H2O [cytosol] + Phosphate [extracellular space] -> ADP [cytosol] + H+ [cytosol] + 2 Phosphate [cytosol]. Phosphate transport via ABC system (EC 3.6.3.27), encoded by WP_067707327.1.
- ATP [cytosol] + H2O [cytosol] + L-Proline [extracellular space] -> ADP [cytosol] + H+ [cytosol] + Phosphate [cytosol] + L-Proline [cytosol]. L-proline transport via ABC system, encoded by WP_067691165.1 and WP_067691168.1 and WP_067691170.1 and WP_067691172.1.
- ATP [cytosol] + H2O [cytosol] + Putrescine [extracellular space] -> ADP [cytosol] + H+ [cytosol] + Phosphate [cytosol] + Putrescine [cytosol]. Putrescine transport via ABC system (EC 3.6.3.31), encoded by WP_067696801.1 and WP_067696804.1 and WP_067696807.1 and WP_083971753.1.
- H+ [extracellular space] + Raffinose [extracellular space] -> H+ [cytosol] + Raffinose [cytosol]. Raffinose transport in via proton symport, no gene assigned.
- ATP [cytosol] + H2O [cytosol] + D-Ribose [extracellular space] -> ADP [cytosol] + H+ [cytosol] + Phosphate [cytosol] + D-Ribose [cytosol]. D-ribose transport via ABC system (EC 3.6.3.17), encoded by (WP_067699295.1 and WP_067699296.1 and WP_067699298.1) or (WP_067698266.1 and WP_067698268.1 and WP_067698270.1 and WP_067698318.1).
- H+ [extracellular space] + Sulfate [extracellular space] -> H+ [cytosol] + Sulfate [cytosol]. Sulfate transport in via proton symport, encoded by WP_067685451.1.
- ATP [cytosol] + H2O [cytosol] + Spermidine [extracellular space] -> ADP [cytosol] + H+ [cytosol] + Phosphate [cytosol] + Spermidine [cytosol]. Spermidine transport via ABC system (EC 3.6.3.31), encoded by WP_067696801.1 and WP_067696804.1 and WP_067696807.1 and WP_083971753.1.
- Sulfur [extracellular space] <-> Sulfur [cytosol]. Sulfur diffusion, spontaneous (no gene).
- ATP [cytosol] + H2O [cytosol] + Sucrose [periplasm] -> ADP [cytosol] + H+ [cytosol] + Phosphate [cytosol] + Sucrose [cytosol]. Sucrose ABC transporter (periplasm), encoded by WP_067700200.1 and WP_067705607.1 and WP_067705611.1 and WP_083972507.1.
- ATP [cytosol] + H2O [cytosol] + Sulfoacetate [extracellular space] -> ADP [cytosol] + H+ [cytosol] + Phosphate [cytosol] + Sulfoacetate [cytosol]. Sulfoacetate transport via ABC system, encoded by WP_067705122.1 and WP_067706798.1 and WP_067706801.1.
- ATP [cytosol] + H2O [cytosol] + Sulfate [extracellular space] -> ADP [cytosol] + H+ [cytosol] + Phosphate [cytosol] + Sulfate [cytosol]. Sulfate transport via ABC system (EC 3.6.3.25), encoded by WP_067699266.1.
- ATP [cytosol] + H2O [cytosol] + Taurine [extracellular space] -> ADP [cytosol] + H+ [cytosol] + Phosphate [cytosol] + Taurine [cytosol]. Taurine transport via ABC system (EC 3.6.3.36), encoded by (WP_067696366.1 and WP_067707794.1 and WP_083972654.1) or (WP_067705122.1 and WP_067706798.1 and WP_067706801.1).
- ATP [cytosol] + H2O [cytosol] + Trehalose [extracellular space] -> ADP [cytosol] + H+ [cytosol] + Phosphate [cytosol] + Trehalose [cytosol]. Trehalose  transport via ABC system, encoded by WP_067699295.1 and WP_067699296.1 and WP_067699298.1.
- ATP [cytosol] + H2O [cytosol] + Thiosulfate [extracellular space] -> ADP [cytosol] + H+ [cytosol] + Phosphate [cytosol] + Thiosulfate [cytosol]. Thiosulfate transport via ABC system (EC 3.6.3.25), encoded by WP_067699266.1.
- H+ [extracellular space] + Urate [extracellular space] <-> H+ [cytosol] + Urate [cytosol]. Urate permease, no gene assigned.
- ATP [cytosol] + H2O [cytosol] + L-Valine [extracellular space] -> ADP [cytosol] + H+ [cytosol] + Phosphate [cytosol] + L-Valine [cytosol]. L-valine transport via ABC system, encoded by WP_067691194.1 and WP_067699620.1 and WP_067703947.1 and WP_067704324.1 and WP_067704898.1.
- H+ [extracellular space] + Xanthine [extracellular space] -> H+ [cytosol] + Xanthine [cytosol]. Xanthine transport in via proton symport, encoded by WP_067686908.1.
- ATP [cytosol] + H2O [cytosol] + Xylotriose [extracellular space] -> ADP [cytosol] + H+ [cytosol] + Phosphate [cytosol] + Xylotriose [cytosol]. Xylotriose ABC transport, no gene assigned.
- ATP [cytosol] + H2O [cytosol] + D-Xylose [extracellular space] -> ADP [cytosol] + H+ [cytosol] + Phosphate [cytosol] + D-Xylose [cytosol]. D-xylose transport via ABC system, encoded by (WP_067688145.1 and WP_067688148.1 and WP_067697730.1) or (WP_067691973.1 and WP_067691982.1 and WP_067707923.1) or (WP_067699295.1 and WP_067699296.1 and WP_067699298.1).
- ATP [cytosol] + H2O [cytosol] + Xylan (4 backbone units, 1 glcur side chain) [extracellular space] -> ADP [cytosol] + H+ [cytosol] + Phosphate [cytosol] + Xylan (4 backbone units, 1 glcur side chain) [cytosol]. Oligo-xylan ABC transport, no gene assigned.
- ATP [cytosol] + H2O [cytosol] + Xylobiose [extracellular space] -> ADP [cytosol] + H+ [cytosol] + Phosphate [cytosol] + Xylobiose [cytosol]. Xylobiose ABC transport, no gene assigned.
- Cadmium [cytosol] + H+ [extracellular space] + Potassium [extracellular space] -> H+ [cytosol] + Potassium [cytosol] + Cadmium [extracellular space]. Cadminum transport out via antiport, encoded by WP_067695319.1.
- Potassium [cytosol] + Sodium [extracellular space] -> Sodium [cytosol] + Potassium [extracellular space]. NAKtr, encoded by WP_067705650.1.
- ATP [cytosol] + H2O [cytosol] + Potassium [extracellular space] -> ADP [cytosol] + H+ [cytosol] + Potassium [cytosol] + Phosphate [cytosol]. Potassium ABC transporter (EC 3.6.3.12), encoded by WP_067685131.1 and WP_067685133.1 and WP_083970875.1.
- Zinc [cytosol] + H+ [extracellular space] + Potassium [extracellular space] -> H+ [cytosol] + Potassium [cytosol] + Zinc [extracellular space]. Zinc transport out via antiport, encoded by WP_067695319.1.
- ATP [cytosol] + H2O [cytosol] + Zinc [extracellular space] -> ADP [cytosol] + H+ [cytosol] + Phosphate [cytosol] + Zinc [cytosol]. Zinc transport via ABC system (EC 3.6.3.5), encoded by WP_067683942.1 and WP_067684209.1 and WP_067694890.1.
- ATP [cytosol] + H2O [cytosol] + Cu2+ [extracellular space] -> ADP [cytosol] + Cu2+ [cytosol] + H+ [cytosol] + Phosphate [cytosol]. Copper transport via ABC system (EC 3.6.3.4), encoded by WP_067690022.1.
- ATP [cytosol] + Cu2+ [cytosol] + H2O [cytosol] -> ADP [cytosol] + H+ [cytosol] + Phosphate [cytosol] + Cu2+ [extracellular space]. Copper export via ATPase (EC 3.6.3.4), encoded by WP_067690022.1 or WP_067700844.1 or WP_067706184.1.

Subsystem: Transport